# Lipid metabolism > fatty acid biosynthesis > acetyl-CoA generation > plastidial pyruvate dehydrogenase complex > E1 pyruvate dehydrogenase subcomplex > subunit alpha

Organism: Triticum aestivum
Source: MapMan bin assignment (PLAZA 5.0)

Genes assigned to this bin (3):
- LOC123043077 (pyruvate dehydrogenase E1 component subunit alpha-3, chloroplastic)
- LOC123050972 (pyruvate dehydrogenase E1 component subunit alpha-3, chloroplastic)
- LOC123186940 (pyruvate dehydrogenase E1 component subunit alpha-3, chloroplastic)

Identifier: 5.1.2.2.1.1
Parent bin: Lipid metabolism > fatty acid biosynthesis > acetyl-CoA generation > plastidial pyruvate dehydrogenase complex > E1 pyruvate dehydrogenase subcomplex
